# MAPK signaling pathway - Balaenoptera musculus (blue whale)
KEGG pathway bmus04010
Organism: Balaenoptera musculus (blue whale) (Eukaryotes > Animals > Mammals > Artiodactyla)
The steps and any description are KEGG's general ones. This genome's genes are matched to them by orthology.
Class: Environmental Information Processing > Signal transduction

## Interactions and regulation (reference wiring, genes placed by orthology)
3',5'-Cyclic AMP activates RAPGEF2 and PRKACA/PRKACB.
RAPGEF2 activates HRAS group (HRAS, KRAS, NRAS, RRAS, RRAS2, MRAS, 118892044 [HRAS]).
HRAS group activates BRAF, RAF1 and ARAF.
HRAS group is linked to MAP3K1 (relation type not given).
ARAF activates MAP2K1 and MAP2K2 by phosphorylation.
MAP2K2 phosphorylates MAPK3/MAPK1.
MAPK3/MAPK1 binds LAMTOR3/118901275 [LAMTOR3].
MAPK3/MAPK1 phosphorylates MAPT, STMN1/118895726 [STMN1], PLA2G4A group (PLA2G4A, PLA2G4F, PLA2G4D, PLA2G4E, PLA2G4B), MKNK2/MKNK1, RPS6KA3 group (RPS6KA3, RPS6KA6, RPS6KA1, RPS6KA2), ELK1, ELK4 and the complex of MYC + MAX/118884875 [MAX].
LAMTOR3/118901275 [LAMTOR3] binds MAP2K1 and MAP2K2.
MAP2K1 phosphorylates MAPK3/MAPK1.
RPS6KA3 group phosphorylates ATF4.
MKNK2/MKNK1 phosphorylates ATF4.
RAF1 phosphorylates MAP2K1 and MAP2K2.
BRAF phosphorylates MAP2K1 and MAP2K2.
MAP3K1 phosphorylates CHUK/IKBKB/IKBKG, MAP2K4, MAP2K1 and MAP2K2.
CHUK/IKBKB/IKBKG acts indirectly on NFKB1 group (NFKB1, NFKB2, RELA, RELB).
MAP2K4 binds MAPK8IP3, CRK/CRKL, FLNA and ARRB2/ARRB1.
MAP2K4 phosphorylates MAPK8/MAPK9/MAPK10.
MAPK8IP3 binds MAP3K1.
MAPK8/MAPK9/MAPK10 binds MAPK8IP3 and CRK/CRKL.
MAPK8/MAPK9/MAPK10 phosphorylates JUN/FOS, JUND, ELK1 and TP53.
MAPK8/MAPK9/MAPK10 inhibits NFATC1 and NFATC3 by phosphorylation.
PRKACA/PRKACB phosphorylates RAP1A group (RAP1A, RAP1B, 118898513 [RAP1B], 118900105 [RAP1B]).
RAP1A group activates BRAF.
Diacylglycerol activates PRKCA/PRKCB/PRKCG and PRKACA/PRKACB.
PRKCA/PRKCB/PRKCG phosphorylates HRAS group and RAF1.
CACNA1A group (CACNA1A, CACNA1B, CACNA1C, CACNA1D, CACNA1E, CACNA1F, CACNA1G, CACNA1H, CACNA1I, CACNA1S, CACNA2D1, CACNA2D2, CACNA2D3, CACNA2D4, CACNB1, CACNB2, CACNB4, CACNG1, CACNG2, CACNG3, CACNG4, CACNG5, CACNG6, CACNG7, CACNG8) is linked to RASGRF1/RASGRF2 and RASGRP1 group (RASGRP1, RASGRP2, RASGRP3, RASGRP4) via Calcium cation.
RASGRP1 group activates HRAS group.
RASGRF1/RASGRF2 activates HRAS group.
EGF group (EGF, TGFA, EREG, AREG, FGF1, FGF2, FGF8, FGF9, FGF20, FGF16, FGF7, FGF22, FGF18, FGF10, FGF5, FGF17, FGF4, FGF3, FGF6, FGF19, FGF21, FGF23, NGF, BDNF, NTF3, INS, IGF1, IGF2, PDGFA, PDGFB, PDGFC, PDGFD, CSF1, KITLG, FLT3LG, VEGFA, VEGFB, PGF, VEGFC, VEGFD, HGF, ANGPT1, ANGPT2, ANGPT4, EFNA2, EFNA5, EFNA4, EFNA1, GDNF, NRTN, ARTN, PSPN) activates EGFR group (EGFR, ERBB2, ERBB3, ERBB4, FGFR1, FGFR2, FGFR3, FGFR4, NGFR, NTRK1, NTRK2, INSR, IGF1R, PDGFRA, PDGFRB, CSF1R, KIT, FLT3, FLT1, FLT4, KDR, MET, TEK, EPHA2, RET).
GNA12/GNG12 activates RASA2.
RASA2 inhibits HRAS group.
SOS2/SOS1 binds GRB2.
SOS2/SOS1 activates HRAS group.
GRB2 binds EGFR group.
NF1 inhibits HRAS group.
RASA1 inhibits HRAS group.
PTPRR group (PTPRR, PTPN5, PTPN7, DUSP3, 118892516 [DUSP3]) inhibits MAPK3/MAPK1 by dephosphorylation.
DUSP1 group (DUSP1, DUSP5, DUSP4, DUSP8, DUSP16, DUSP7, DUSP2, DUSP6, DUSP9, DUSP10) inhibits MAPK3/MAPK1 by dephosphorylation.
HSPA6 group (HSPA6, HSPA8, HSPA1L, 118891251 [HSPA1_6_8], 118898091 [HSPA1_6_8], 118903173 [HSPA1_6_8], 118904170 [HSPA1_6_8], 118904171 [HSPA1_6_8]) inhibits MAPK8/MAPK9/MAPK10.
PPP3CB group (PPP3CB, PPP3CA, PPP3CC, PPP3R2, PPP3R1) dephosphorylates NFATC1 and NFATC3.
The complex of SRF + ELK4 + ELK1 induces expression of FOS.
SRF binds ELK1 and ELK4.
RAC1 group (RAC1, CDC42, RAC2, 118904177 [RAC1], 118884416 [CDC42]) activates MAP3K1 and PAK2/118898862 [PAK1].
PAK2/118898862 [PAK1] phosphorylates MAP3K2/MAP3K3.
MAP4K4 phosphorylates MAP3K1.
MAP4K3 phosphorylates MAP3K1.
MAP3K9/MAP3K10/MAP3K21 phosphorylates MAP2K7.
MAP2K7 binds MAPK8IP3.
MAP2K7 phosphorylates MAPK8/MAPK9/MAPK10.
MAP3K8 phosphorylates MAP3K14, CHUK/IKBKB/IKBKG, MAP2K1 and MAP2K2.
MAP3K14 acts indirectly on NFKB1 group.
MAP3K14 phosphorylates CHUK/IKBKB/IKBKG.
PPM1A inhibits MAP2K3, MAP2K6, MAP2K7 and MAP2K4 by dephosphorylation.
MAP2K6 phosphorylates MAPK11 group (MAPK11, MAPK12, MAPK13, MAPK14).
MAPK11 group phosphorylates ATF2, ELK1, TP53, ELK4, DDIT3, MAX/118884875 [MAX], MEF2C, MAPKAPK5, MAPKAPK2/MAPKAPK3, RPS6KA5/RPS6KA4 and CDC25B.
RPS6KA5/RPS6KA4 phosphorylates ATF4.
MAPKAPK2/MAPKAPK3 phosphorylates HSPB1 and ATF4.
MAPKAPK5 phosphorylates HSPB1.
MAP2K3 phosphorylates MAPK11 group.
MAPK8IP1 binds MAPK8/MAPK9/MAPK10, MAP2K7, MAP3K11 and MAP4K1.
MAP4K1 phosphorylates MAP3K11.
MAP3K11 binds MAPK8IP3.
MAP3K11 phosphorylates MAP2K7.
DUSP5 group (DUSP5, DUSP4, DUSP8, DUSP16, DUSP7, DUSP2, DUSP9, DUSP10) inhibits MAPK8/MAPK9/MAPK10 and MAPK11 group by dephosphorylation.
MECOM inhibits MAPK8/MAPK9/MAPK10.
TNF activates TNFRSF1A.
TNFRSF1A is linked to TRADD (relation type not given).
TRADD activates TRAF2.
TRADD indirectly activates CASP3/118889206 [CASP3].
CASP3/118889206 [CASP3] activates STK4/STK3/118905099 [STK3], PAK2/118898862 [PAK1] and MAP3K1.
TRAF2 activates MAP4K2, MAP3K5, MAP3K1 and TAB1.
TAB1 activates MAP3K7.
MAP3K7 phosphorylates MAP3K14, CHUK/IKBKB/IKBKG, MAP2K3, MAP2K6 and NLK.
MAP3K5 phosphorylates MAP2K3 and MAP2K6.
IL1A/IL1B activates IL1R1/IL1RAP.
IL1R1/IL1RAP activates MYD88.
MYD88 activates IRAK1/IRAK4.
IRAK1/IRAK4 indirectly activates TRAF6.
TRAF6 binds TAB1.
FASLG activates FAS.
FAS activates DAXX.
DAXX activates MAP3K5.
TGFB1/TGFB2/TGFB3 activates TGFBR2/TGFBR1.
TGFBR2/TGFBR1 activates DAXX.
Lipopolysaccharide activates CD14.
CD14 acts indirectly on TAB1.
MAP3K12/MAP3K13 phosphorylates MAP2K7.
MAP3K20 phosphorylates MAP2K7.
MAP3K6 phosphorylates MAP2K3 and MAP2K6.
AKT2/AKT1/AKT3 inhibits MAP3K5 and MAP2K4 by phosphorylation.
PTPRR group inhibits MAPK8/MAPK9/MAPK10 and MAPK11 group by dephosphorylation.
GADD45A/GADD45B/GADD45G activates MAP3K4.
MAP3K4 activates MAP2K3 and MAP2K6 by phosphorylation.
TAB2 binds TRAF6.
TAB2 activates MAP3K7.
ECSIT binds TRAF6.
TAOK3/TAOK2/TAOK1 activates MAP2K3 and MAP2K6 by phosphorylation.
PPM1B inhibits MAP3K7 by dephosphorylation.
PPP5C inhibits MAP3K5 by dephosphorylation.
MAP2K5 phosphorylates MAPK7.
MAPK7 phosphorylates NR4A1.

## Genes
CASP3 (118887867): caspase-3 [K02187; EC 3.4.22.56]
118889206: caspase-3-like isoform X1 [K02187; EC 3.4.22.56]
DAXX (118904435): death-associated protein 6 [K02308]
NFKB1 (118895446): LOW QUALITY PROTEIN: nuclear factor NF-kappa-B p105 subunit [K02580]
NGF (118889007): nerve growth factor, beta [K02582]
NGFR (118886158): tumor necrosis factor receptor superfamily member 16 [K02583]
PRKCA (118886504): protein kinase C alpha type isoform X1 [K02677; EC 2.7.11.13]
118892044: GTPase HRas-like [K02833]
HRAS (118899209): GTPase HRas isoform X1 [K02833]
SOS2 (118889611): son of sevenless homolog 2 isoform X1 [K03099]
SOS1 (118906231): son of sevenless homolog 1 isoform X1 [K03099]
TNF (118903810): tumor necrosis factor [K03156]
TNFRSF1A (118901803): tumor necrosis factor receptor superfamily member 1A isoform X1 [K03158]
TRADD (118885950): tumor necrosis factor receptor type 1-associated DEATH domain protein isoform X1 [K03171]
TRAF2 (118896967): TNF receptor-associated factor 2 isoform X1 [K03173; EC 2.3.2.27]
TRAF6 (118899213): TNF receptor-associated factor 6 isoform X1 [K03175; EC 2.3.2.27]
NTRK1 (118886471): high affinity nerve growth factor receptor [K03176; EC 2.7.10.1]
118891251: LOW QUALITY PROTEIN: heat shock cognate 71 kDa protein-like [K03283]
HSPA6 (118895642): LOW QUALITY PROTEIN: heat shock 70 kDa protein 6 [K03283]
118898091: LOW QUALITY PROTEIN: heat shock cognate 71 kDa protein-like [K03283]
HSPA8 (118898917): heat shock cognate 71 kDa protein [K03283]
118903173: heat shock 70 kDa protein 1B-like [K03283]
118904170: heat shock 70 kDa protein 1B [K03283]
118904171: heat shock 70 kDa protein 1B-like [K03283]
HSPA1L (118904433): heat shock 70 kDa protein 1-like [K03283]
CACNA1A (118892680): voltage-dependent P/Q-type calcium channel subunit alpha-1A isoform X1 [K04344]
PRKACA (118892306): cAMP-dependent protein kinase catalytic subunit alpha [K04345; EC 2.7.11.11]
PRKACB (118903730): cAMP-dependent protein kinase catalytic subunit beta isoform X1 [K04345; EC 2.7.11.11]
GNA12 (118880853): guanine nucleotide-binding protein subunit alpha-12 [K04346]
GNG12 (118899574): LOW QUALITY PROTEIN: guanine nucleotide-binding protein G(I)/G(S)/G(O) subunit gamma-12 [K04347]
PPP3CB (118882783): LOW QUALITY PROTEIN: serine/threonine-protein phosphatase 2B catalytic subunit beta isoform [K04348; EC 3.1.3.16]
PPP3CA (118895249): serine/threonine-protein phosphatase 2B catalytic subunit alpha isoform isoform X1 [K04348; EC 3.1.3.16]
PPP3CC (118897105): serine/threonine-protein phosphatase 2B catalytic subunit gamma isoform isoform X1 [K04348; EC 3.1.3.16]
RASGRF1 (118890907): Ras-specific guanine nucleotide-releasing factor 1 [K04349]
RASGRP1 (118891032): RAS guanyl-releasing protein 1 isoform X1 [K04350]
RASA1 (118893511): Ras GTPase-activating protein 1 [K04352]
RAP1A (118897636): Ras-related protein Rap-1A [K04353]
BDNF (118900201): brain-derived neurotrophic factor [K04355]
NTF3 (118901541): neurotrophin 3 [K04356]
EGF (118895543): epidermal growth factor [K04357]
FGF8 (118882828): fibroblast growth factor [K04358]
FGF9 (118884435): fibroblast growth factor [K04358]
FGF20 (118887969): fibroblast growth factor [K04358]
FGF16 (118888860): fibroblast growth factor [K04358]
FGF7 (118890266): fibroblast growth factor [K04358]
FGF22 (118892658): fibroblast growth factor [K04358]
FGF18 (118892821): fibroblast growth factor [K04358]
FGF10 (118892957): fibroblast growth factor [K04358]
FGF5 (118895641): fibroblast growth factor [K04358]
FGF17 (118896854): fibroblast growth factor [K04358]
FGF4 (118900005): fibroblast growth factor [K04358]
FGF3 (118900277): fibroblast growth factor [K04358]
FGF6 (118902272): fibroblast growth factor [K04358]
PDGFA (118881469): platelet-derived growth factor subunit A [K04359]
NTRK2 (118896868): BDNF/NT-3 growth factors receptor isoform X1 [K04360; EC 2.7.10.1]
EGFR (118900495): epidermal growth factor receptor isoform X1 [K04361; EC 2.7.10.1]
FGFR1 (118887767): fibroblast growth factor receptor 1 isoform X1 [K04362; EC 2.7.10.1]
PDGFRA (118895166): platelet-derived growth factor receptor alpha [K04363; EC 2.7.10.1]
GRB2 (118886410): growth factor receptor-bound protein 2 [K04364]
BRAF (118900685): serine/threonine-protein kinase B-raf isoform X1 [K04365; EC 2.7.11.1]
RAF1 (118904127): RAF proto-oncogene serine/threonine-protein kinase isoform X1 [K04366; EC 2.7.11.1]
MAP2K1 (118891063): dual specificity mitogen-activated protein kinase kinase 1 [K04368; EC 2.7.12.2]
MAP2K2 (118892655): dual specificity mitogen-activated protein kinase kinase 2 isoform X1 [K04369; EC 2.7.12.2]
LAMTOR3 (118895615): ragulator complex protein LAMTOR3 [K04370]
118901275: ragulator complex protein LAMTOR3 [K04370]
MAPK3 (118880663): mitogen-activated protein kinase 3 isoform X1 [K04371; EC 2.7.11.24]
MAPK1 (118906690): mitogen-activated protein kinase 1 [K04371; EC 2.7.11.24]
MKNK2 (118891850): LOW QUALITY PROTEIN: MAP kinase-interacting serine/threonine-protein kinase 2 [K04372; EC 2.7.11.1]
MKNK1 (118896615): MAP kinase-interacting serine/threonine-protein kinase 1 isoform X1 [K04372; EC 2.7.11.1]
RPS6KA3 (118888423): ribosomal protein S6 kinase alpha-3 isoform X1 [K04373; EC 2.7.11.1]
RPS6KA6 (118889280): ribosomal protein S6 kinase alpha-6 isoform X1 [K04373; EC 2.7.11.1]
RPS6KA1 (118898914): ribosomal protein S6 kinase alpha-1 isoform X1 [K04373; EC 2.7.11.1]
RPS6KA2 (118905111): ribosomal protein S6 kinase alpha-2 isoform X1 [K04373; EC 2.7.11.1]
ATF4 (118901599): cyclic AMP-dependent transcription factor ATF-4 [K04374]
ELK1 (118889133): ETS domain-containing protein Elk-1 isoform X1 [K04375]
ELK4 (118890983): ETS domain-containing protein Elk-4 [K04376]
MYC (118883580): myc proto-oncogene protein isoform X1 [K04377]
SRF (118903794): serum response factor [K04378]
FOS (118890999): proto-oncogene protein c-fos [K04379]
MAPT (118886713): microtubule-associated protein tau [K04380]
STMN1 (118890298): stathmin 1 [K04381]
118895726: stathmin 1 [K04381]
IL1A (118905624): interleukin 1 alpha [K04383]
IL1R1 (118905985): interleukin 1 receptor type I [K04386]
TGFBR2 (118903439): TGF-beta receptor type-2 [K04388; EC 2.7.11.30]
FASLG (118906923): tumor necrosis factor ligand superfamily member 6 [K04389]
FAS (118882330): tumor necrosis factor receptor superfamily member 6 isoform X1 [K04390]
CD14 (118892438): monocyte differentiation antigen CD14 [K04391]
RAC1 (118881721): ras-related C3 botulinum toxin substrate 1 isoform X1 [K04392]
118904177: ras-related C3 botulinum toxin substrate 1-like [K04392]
118884416: LOW QUALITY PROTEIN: cell division control protein 42 homolog [K04393]
CDC42 (118895264): cell division control protein 42 homolog isoform X1 [K04393]
GADD45A (118881017): growth arrest and DNA damage-inducible protein GADD45 alpha isoform X1 [K04402]
GADD45B (118893498): growth arrest and DNA damage-inducible protein GADD45 beta [K04402]
GADD45G (118897376): growth arrest and DNA damage-inducible protein GADD45 gamma [K04402]
TAB1 (118901691): TGF-beta-activated kinase 1 and MAP3K7-binding protein 1 isoform X1 [K04403]
TAB2 (118905110): TGF-beta-activated kinase 1 and MAP3K7-binding protein 2 [K04404]
ECSIT (118892773): evolutionarily conserved signaling intermediate in Toll pathway [K04405]
MAP4K3 (118905621): mitogen-activated protein kinase kinase kinase kinase 3 isoform X1 [K04406; EC 2.7.11.1]
MAP4K4 (118905748): mitogen-activated protein kinase kinase kinase kinase 4 isoform X1 [K04407; EC 2.7.11.1]
MAP4K1 (118885693): mitogen-activated protein kinase kinase kinase kinase 1 isoform X1 [K04408; EC 2.7.11.1]
118898862: serine/threonine-protein kinase PAK 1 isoform X1 [K04409; EC 2.7.11.1]
PAK2 (118894228): serine/threonine-protein kinase PAK 2 [K04410; EC 2.7.11.1]
STK4 (118881257): serine/threonine kinase 4 [K04411]
STK3 (118883648): serine/threonine kinase 3 [K04412]
118905099: serine/threonine kinase 3 [K04412]
MAP4K2 (118899136): mitogen-activated protein kinase kinase kinase kinase 2 isoform X1 [K04414; EC 2.7.11.1]
MAP3K8 (118890000): mitogen-activated protein kinase kinase kinase 8 isoform X1 [K04415; EC 2.7.11.25]
MAP3K1 (118892091): mitogen-activated protein kinase kinase kinase 1 isoform X1 [K04416; EC 2.7.11.25]
MAP3K9 (118890375): mitogen-activated protein kinase kinase kinase 9 [K04417; EC 2.7.11.25]
MAP3K10 (118885932): mitogen-activated protein kinase kinase kinase 10 isoform X1 [K04418; EC 2.7.11.25]
MAP3K11 (118898929): mitogen-activated protein kinase kinase kinase 11 [K04419; EC 2.7.11.25]
MAP3K2 (118897825): mitogen-activated protein kinase kinase kinase 2 isoform X1 [K04420; EC 2.7.11.25]
MAP3K3 (118886567): mitogen-activated protein kinase kinase kinase 3 isoform X1 [K04421; EC 2.7.11.25]
MAP3K13 (118894236): mitogen-activated protein kinase kinase kinase 13 [K04422; EC 2.7.11.25]
MAP3K12 (118902857): mitogen-activated protein kinase kinase kinase 12 isoform X1 [K04423; EC 2.7.11.25]
MAP3K20 (118897862): mitogen-activated protein kinase kinase kinase 20 isoform X1 [K04424; EC 2.7.11.25]
MAP3K6 (118881667): mitogen-activated protein kinase kinase kinase 6 isoform X1 [K04425; EC 2.7.11.25]
MAP3K5 (118905124): mitogen-activated protein kinase kinase kinase 5 isoform X1 [K04426; EC 2.7.11.25]
MAP3K7 (118905068): mitogen-activated protein kinase kinase kinase 7 isoform X1 [K04427; EC 2.7.11.25]
MAP3K4 (118905198): mitogen-activated protein kinase kinase kinase 4 isoform X1 [K04428; EC 2.7.11.25]
TAOK3 (118879958): serine/threonine-protein kinase TAO3 isoform X1 [K04429; EC 2.7.11.1]
TAOK2 (118881764): serine/threonine-protein kinase TAO2 isoform X1 [K04429; EC 2.7.11.1]
TAOK1 (118887477): serine/threonine-protein kinase TAO1 isoform X1 [K04429; EC 2.7.11.1]
MAP2K4 (118886388): LOW QUALITY PROTEIN: dual specificity mitogen-activated protein kinase kinase 4 [K04430; EC 2.7.12.2]
MAP2K7 (118892192): dual specificity mitogen-activated protein kinase kinase 7 isoform X1 [K04431; EC 2.7.12.2]
MAP2K3 (118886770): dual specificity mitogen-activated protein kinase kinase 3 isoform X1 [K04432; EC 2.7.12.2]
MAP2K6 (118886696): dual specificity mitogen-activated protein kinase kinase 6 isoform X1 [K04433; EC 2.7.12.2]
MAPK8IP1 (118900172): mitogen-activated protein kinase 8 interacting protein 1 [K04434]
MAPK8IP3 (118881161): mitogen-activated protein kinase 8 interacting protein 3 [K04436]
FLNA (118888499): filamin-A isoform X1 [K04437]
CRK (118886751): adapter molecule crk isoform X1 [K04438]
CRKL (118906942): crk-like protein [K04438]
ARRB2 (118887107): beta-arrestin-2 isoform X1 [K04439]
ARRB1 (118899132): beta-arrestin-1 isoform X1 [K04439]
MAPK8 (118883114): mitogen-activated protein kinase 8 isoform X1 [K04440; EC 2.7.11.24]
MAPK9 (118893249): LOW QUALITY PROTEIN: mitogen-activated protein kinase 9 [K04440; EC 2.7.11.24]
MAPK10 (118896118): mitogen-activated protein kinase 10 isoform X1 [K04440; EC 2.7.11.24]
MAPK11 (118901762): mitogen-activated protein kinase 11 isoform X1 [K04441; EC 2.7.11.24]
MAPK12 (118901763): mitogen-activated protein kinase 12 isoform X1 [K04441; EC 2.7.11.24]
MAPK13 (118904356): mitogen-activated protein kinase 13 isoform X1 [K04441; EC 2.7.11.24]
MAPK14 (118904357): mitogen-activated protein kinase 14 isoform X1 [K04441; EC 2.7.11.24]
MAPKAPK5 (118880259): MAP kinase-activated protein kinase 5 isoform X1 [K04442; EC 2.7.11.1]
MAPKAPK2 (118892494): MAP kinase-activated protein kinase 2 isoform X1 [K04443; EC 2.7.11.1]
MAPKAPK3 (118903111): MAP kinase-activated protein kinase 3 isoform X1 [K04444; EC 2.7.11.1]
RPS6KA5 (118890584): LOW QUALITY PROTEIN: ribosomal protein S6 kinase alpha-5 [K04445; EC 2.7.11.1]
NFATC1 (118879837): nuclear factor of activated T-cells, cytoplasmic 1 [K04446]
JUN (118901549): transcription factor AP-1 [K04448]
JUND (118893017): transcription factor jun-D [K04449]
ATF2 (118898040): cyclic AMP-dependent transcription factor ATF-2 [K04450]
TP53 (118886638): cellular tumor antigen p53 [K04451]
DDIT3 (118901610): DNA damage-inducible transcript 3 [K04452]
118884875: Max protein [K04453]
MAX (118890293): Max protein [K04453]
MEF2C (118892185): MADS-box transcription enhancer factor 2C [K04454]
HSPB1 (118881936): heat shock protein beta-1 [K04455]
AKT2 (118884787): RAC-beta serine/threonine-protein kinase isoform X1 [K04456; EC 2.7.11.1]
AKT1 (118890216): RAC-alpha serine/threonine-protein kinase isoform X1 [K04456; EC 2.7.11.1]
AKT3 (118900614): RAC-gamma serine/threonine-protein kinase isoform X1 [K04456; EC 2.7.11.1]
PPM1A (118889731): protein phosphatase 1A isoform X1 [K04457; EC 3.1.3.16]
PTPRR (118902703): receptor-type tyrosine-protein phosphatase R [K04458; EC 3.1.3.48]
DUSP5 (118882948): dual specificity protein phosphatase 5 [K04459; EC 3.1.3.16, 3.1.3.48]
DUSP4 (118887966): dual specificity protein phosphatase 4 [K04459; EC 3.1.3.16, 3.1.3.48]
DUSP8 (118899318): dual specificity protein phosphatase 8 isoform X1 [K04459; EC 3.1.3.16, 3.1.3.48]
DUSP16 (118902275): dual specificity protein phosphatase 16 [K04459; EC 3.1.3.16, 3.1.3.48]
DUSP7 (118903163): dual specificity protein phosphatase 7 [K04459; EC 3.1.3.16, 3.1.3.48]
DUSP2 (118906052): dual specificity protein phosphatase 2 [K04459; EC 3.1.3.16, 3.1.3.48]
PPP5C (118885192): serine/threonine-protein phosphatase 5 [K04460; EC 3.1.3.16]
PPM1B (118905634): protein phosphatase 1B isoform X1 [K04461; EC 3.1.3.16]
MECOM (118894722): histone-lysine N-methyltransferase MECOM isoform X1 [K04462; EC 2.1.1.367]
MAP2K5 (118890559): dual specificity mitogen-activated protein kinase kinase 5 isoform X1 [K04463; EC 2.7.12.2]
MAPK7 (118886442): mitogen-activated protein kinase 7 isoform X1 [K04464; EC 2.7.11.24]
NR4A1 (118901728): nuclear receptor subfamily 4 group A member 1 [K04465]
MAP3K14 (118887081): mitogen-activated protein kinase kinase kinase 14 isoform X1 [K04466; EC 2.7.11.25]
CHUK (118883002): inhibitor of nuclear factor kappa-B kinase subunit alpha isoform X1 [K04467; EC 2.7.11.10]
NLK (118886891): serine/threonine-protein kinase NLK [K04468; EC 2.7.11.24]
NFKB2 (118883030): LOW QUALITY PROTEIN: nuclear factor NF-kappa-B p100 subunit [K04469]
IL1B (118906007): interleukin-1 beta [K04519]
INS (118899337): insulin [K04526]
INSR (118892062): insulin receptor isoform X1 [K04527; EC 2.7.10.1]
TGFBR1 (118896926): TGF-beta receptor type-1 isoform X1 [K04674; EC 2.7.11.30]
IL1RAP (118894663): interleukin 1 receptor accessory protein [K04723]
MYD88 (118904029): myeloid differentiation primary response protein MyD88 isoform X1 [K04729]
IRAK1 (118888703): interleukin-1 receptor-associated kinase 1 isoform X1 [K04730; EC 2.7.11.1]
IRAK4 (118902731): interleukin-1 receptor-associated kinase 4 isoform X1 [K04733; EC 2.7.11.1]
RELA (118899660): transcription factor p65 isoform X1 [K04735]
CACNA1B (118897088): voltage-dependent N-type calcium channel subunit alpha-1B isoform X1 [K04849]
CACNA1C (118901684): voltage-dependent L-type calcium channel subunit alpha-1C isoform X1 [K04850]
CACNA1D (118903384): voltage-dependent L-type calcium channel subunit alpha-1D isoform X1 [K04851]
CACNA1E (118885133): voltage-dependent calcium channel R type alpha-1E [K04852]
CACNA1F (118888578): voltage-dependent L-type calcium channel subunit alpha-1F isoform X1 [K04853]
CACNA1G (118886887): voltage-dependent calcium channel T type alpha-1G [K04854]
CACNA1H (118881710): voltage-dependent calcium channel T type alpha-1H [K04855]
CACNA1I (118902446): voltage-dependent calcium channel T type alpha-1I [K04856]
CACNA1S (118897154): voltage-dependent L-type calcium channel subunit alpha-1S isoform X1 [K04857]
CACNA2D1 (118900675): voltage-dependent calcium channel alpha-2/delta-1 [K04858]
CACNA2D2 (118904549): voltage-dependent calcium channel alpha-2/delta-2 [K04859]
CACNA2D3 (118903895): voltage-dependent calcium channel alpha-2/delta-3 [K04860]
CACNA2D4 (118901973): voltage-dependent calcium channel alpha-2/delta-4 [K04861]
CACNB1 (118887157): voltage-dependent calcium channel beta-1 [K04862]
CACNB2 (118889979): voltage-dependent calcium channel beta-2 [K04863]
CACNB4 (118897863): voltage-dependent calcium channel beta-4 [K04865]
CACNG1 (118887469): voltage-dependent calcium channel gamma-1 [K04866]
CACNG2 (118902288): voltage-dependent calcium channel gamma-2 [K04867]
CACNG3 (118880629): voltage-dependent calcium channel gamma-3 [K04868]
CACNG4 (118887509): voltage-dependent calcium channel gamma-4 [K04869]
CACNG5 (118887169): voltage-dependent calcium channel gamma-5 [K04870]
CACNG6 (118884776): voltage-dependent calcium channel gamma-6 [K04871]
CACNG7 (118884774): voltage-dependent calcium channel gamma-7 [K04872]
CACNG8 (118884780): voltage-dependent calcium channel gamma-8 [K04873]
ERBB2 (118886253): receptor tyrosine-protein kinase erbB-2 isoform X1 [K05083; EC 2.7.10.1]
ERBB3 (118901625): receptor tyrosine-protein kinase erbB-3 isoform X1 [K05084; EC 2.7.10.1]
ERBB4 (118898210): receptor tyrosine-protein kinase erbB-4 isoform X1 [K05085; EC 2.7.10.1]
IGF1R (118890679): insulin-like growth factor 1 receptor isoform X1 [K05087; EC 2.7.10.1]
PDGFRB (118892250): platelet-derived growth factor receptor beta isoform X1 [K05089; EC 2.7.10.1]
CSF1R (118891756): LOW QUALITY PROTEIN: macrophage colony-stimulating factor 1 receptor [K05090; EC 2.7.10.1]
KIT (118895794): mast/stem cell growth factor receptor Kit isoform X1 [K05091; EC 2.7.10.1]
FLT3 (118884201): receptor-type tyrosine-protein kinase FLT3 isoform X1 [K05092; EC 2.7.10.1]
FGFR2 (118882534): fibroblast growth factor receptor 2 isoform X1 [K05093; EC 2.7.10.1]
FGFR3 (118895440): fibroblast growth factor receptor 3 isoform X1 [K05094; EC 2.7.10.1]
FGFR4 (118893430): fibroblast growth factor receptor 4 isoform X1 [K05095; EC 2.7.10.1]
FLT1 (118884155): vascular endothelial growth factor receptor 1 isoform X1 [K05096; EC 2.7.10.1]
FLT4 (118893459): vascular endothelial growth factor receptor 3 isoform X1 [K05097; EC 2.7.10.1]
KDR (118895686): vascular endothelial growth factor receptor 2 isoform X1 [K05098; EC 2.7.10.1]
MET (118900502): hepatocyte growth factor receptor isoform X1 [K05099; EC 2.7.10.1]
EPHA2 (118893331): ephrin type-A receptor 2 isoform X1 [K05103; EC 2.7.10.1]
TEK (118897062): angiopoietin-1 receptor isoform X1 [K05121; EC 2.7.10.1]
RET (118883052): proto-oncogene tyrosine-protein kinase receptor Ret [K05126; EC 2.7.10.1]
VEGFA (118903198): vascular endothelial growth factor A [K05448]
VEGFC (118887915): vascular endothelial growth factor C/D [K05449]
VEGFD (118888937): vascular endothelial growth factor C/D [K05449]
PDGFC (118895652): platelet derived growth factor C/D [K05450]
PDGFD (118900139): platelet derived growth factor C/D [K05450]
GDNF (118893083): glial cell derived neurotrophic factor [K05452]
CSF1 (118897217): macrophage colony-stimulating factor 1 [K05453]
FLT3LG (118885012): fms-related tyrosine kinase 3 ligand [K05454]
IGF1 (118901824): insulin-like growth factor I isoform X1 [K05459]
HGF (118900811): hepatocyte growth factor [K05460]
KITLG (118902312): KIT ligand [K05461]
EFNA2 (118892867): ephrin-A [K05462]
EFNA5 (118893290): ephrin-A [K05462]
EFNA4 (118901123): ephrin-A [K05462]
EFNA1 (118904341): ephrin-A [K05462]
ANGPT1 (118883829): angiopoietin 1 [K05465]
ANGPT2 (118887733): angiopoietin 2 [K05466]
ANGPT4 (118880563): angiopoietin 4 [K05467]
CDC25B (118881771): M-phase inducer phosphatase 2 [K05866; EC 3.1.3.48]
PPP3R2 (118897503): serine/threonine-protein phosphatase 2B regulatory subunit [K06268]
PPP3R1 (118906451): serine/threonine-protein phosphatase 2B regulatory subunit [K06268]
IKBKB (118887797): inhibitor of nuclear factor kappa-B kinase subunit beta isoform X1 [K07209; EC 2.7.11.10]
IKBKG (118889045): NF-kappa-B essential modulator isoform X1 [K07210]
KRAS (118901791): GTPase KRas isoform X1 [K07827]
NRAS (118893681): GTPase NRas [K07828]
RRAS (118885004): Ras-related protein R-Ras [K07829]
RRAS2 (118899310): ras-related protein R-Ras2 isoform X1 [K07830]
MRAS (118894584): Ras-related protein M-Ras [K07831]
118898513: ras-related protein Rap-1b [K07836]
118900105: ras-related protein Rap-1b-like [K07836]
RAP1B (118901719): ras-related protein Rap-1b [K07836]
RAC2 (118902105): Ras-related C3 botulinum toxin substrate 2 [K07860]
RAPGEF2 (118895629): Rap guanine nucleotide exchange factor 2 [K08018]
NF1 (118887122): neurofibromin 1 [K08052]
RASA2 (118894329): Ras GTPase-activating protein 2 [K08053]
TGFA (118906348): transforming growth factor, alpha [K08774]
ARAF (118888277): serine/threonine-protein kinase A-Raf [K08845; EC 2.7.11.1]
RELB (118885436): transcription factor RelB [K09253]
AREG (118895840): amphiregulin [K09782]
EREG (118895517): epiregulin [K09784]
RASGRF2 (118893094): Ras-specific guanine nucleotide-releasing factor 2 [K12326]
RASGRP2 (118899994): RAS guanyl-releasing protein 2 isoform X1 [K12361]
RASGRP3 (118906428): ras guanyl-releasing protein 3 isoform X1 [K12362]
RASGRP4 (118885726): RAS guanyl-releasing protein 4 [K12363]
TGFB1 (118885169): transforming growth factor beta-1 [K13375]
TGFB2 (118906756): transforming growth factor beta-2 [K13376]
TGFB3 (118891006): transforming growth factor beta-3 [K13377]
IGF2 (118899336): insulin-like growth factor 2 [K13769]
PLA2G4A (118885483): cytosolic phospholipase A2 isoform X1 [K16342; EC 3.1.1.4]
PLA2G4F (118891311): cytosolic phospholipase A2 zeta isoform X1 [K16342; EC 3.1.1.4]
PLA2G4D (118891313): LOW QUALITY PROTEIN: cytosolic phospholipase A2 delta [K16342; EC 3.1.1.4]
PLA2G4E (118891314): cytosolic phospholipase A2 epsilon isoform X1 [K16342; EC 3.1.1.4]
PLA2G4B (118891315): cytosolic phospholipase A2 beta [K16342; EC 3.1.1.4]
RPS6KA4 (118900042): ribosomal protein S6 kinase alpha-4 isoform X1 [K16510; EC 2.7.11.1]
VEGFB (118899245): vascular endothelial growth factor B [K16858]
PGF (118890418): placenta growth factor [K16859]
NFATC3 (118885672): nuclear factor of activated T-cells, cytoplasmic 3 [K17333]
PDGFB (118902570): platelet-derived growth factor subunit B [K17386]
MAP3K21 (118882752): mitogen-activated protein kinase kinase kinase 21 [K17534; EC 2.7.11.25]
DUSP3 (118886753): dual specificity protein phosphatase 3 [K17614; EC 3.1.3.16, 3.1.3.48]
118892516: LOW QUALITY PROTEIN: dual specificity protein phosphatase 3-like [K17614; EC 3.1.3.16, 3.1.3.48]
PTPN5 (118899544): tyrosine-protein phosphatase non-receptor type 5 [K18018; EC 3.1.3.48]
PTPN7 (118889975): LOW QUALITY PROTEIN: tyrosine-protein phosphatase non-receptor type 7 [K18019; EC 3.1.3.48]
FGF1 (118892913): fibroblast growth factor 1 [K18496]
FGF2 (118895460): LOW QUALITY PROTEIN: fibroblast growth factor 2 [K18497]
DUSP9 (118888702): dual specificity protein phosphatase 9 [K18498; EC 3.1.3.16, 3.1.3.48]
PRKCB (118881786): protein kinase C beta type isoform X1 [K19662; EC 2.7.11.13]
PRKCG (118884764): protein kinase C gamma type [K19663; EC 2.7.11.13]
DUSP10 (118882288): dual specificity protein phosphatase 10 [K20216; EC 3.1.3.16, 3.1.3.48]
DUSP1 (118893064): dual specificity protein phosphatase 1 [K21278; EC 3.1.3.16, 3.1.3.48]
DUSP6 (118902582): dual specificity protein phosphatase 6 isoform X1 [K21946; EC 3.1.3.16, 3.1.3.48]
FGF23 (118902694): fibroblast growth factor 23 [K22428]
FGF21 (118885710): fibroblast growth factor 21 [K22429]
FGF19 (118899622): fibroblast growth factor 19 [K22603]
NRTN (118893450): neurturin [K25414]
ARTN (118883591): artemin [K25415]
PSPN (118892644): persephin [K25416]
